Organism: Wigglesworthia glossinidia endosymbiont of Glossina morsitans, genome GCF_000247565.1 (Gammaproteobacteria); 3 of 12 orthologous groups of one pathway present.

- RlmE, 23S rRNA U2552 (ribose-2'-O)-methylase RlmE/FtsJ (COG0293; EC 2.1.1.166): WIGMOR_RS02775 (WP_014354307.1, 203 aa)
- RlmN, 23S rRNA A2503 and tRNA A37 adenine C2-methylase RlmN (COG0820; EC 2.1.1.192): WIGMOR_RS00895 (WP_014353964.1, 363 aa)
- RluA, 23S rRNA- or tRNA-specific pseudouridine synthase RluA (COG0564; EC 5.4.99.28;EC 5.4.99.29): WIGMOR_RS00470 (WP_014353892.1, 329 aa), WIGMOR_RS01080 (WP_014354001.1, 310 aa)
Not found in this genome: RlmF (COG3129), RlmH (COG1576), RlmJ (COG2961), RlmK (COG1092), RlmL (COG0116), RlmM (COG2933), RlhA (COG0826), MrnC (COG1939), YhaM (COG3481)

Pathway or system: 23S rRNA modification.
